L-methionine biosynthesis via salvage pathway in Phragmitibacter flavus

Class: Amino-acid biosynthesis. Proteins placed by automatic annotation (unreviewed entries).

Sub-pathway: S-methyl-5-thio-alpha-D-ribose 1-phosphate from S-methyl-5'-thioadenosine (phosphorylase route)
Step 1 of 1: S-methyl-5'-thioadenosine phosphorylase (EC 2.4.2.28). Genes: mtnP (FEM03_23720, A0A5R8K7A6)
  S-methyl-5'-thioadenosine + phosphate = 5-(methylsulfanyl)-alpha-D-ribose 1-phosphate + adenine [RHEA:11852]

Sub-pathway: L-methionine from S-methyl-5-thio-alpha-D-ribose 1-phosphate
Step 1 of 6: S-methyl-5-thioribose-1-phosphate isomerase (EC 5.3.1.23). Genes: mtnA (FEM03_09740, A0A5R8KFV0)
  5-(methylsulfanyl)-alpha-D-ribose 1-phosphate = 5-(methylsulfanyl)-D-ribulose 1-phosphate [RHEA:19989]
